MapMan bin: Protein biosynthesis > translation initiation > mRNA loading > eIF4F mRNA unwinding complex > component eIF4G
Species: Hordeum vulgare
Database: MapMan bin assignment (PLAZA 5.0)
Identifier: 17.4.2.3.2
Parent bin: Protein biosynthesis > translation initiation > mRNA loading > eIF4F mRNA unwinding complex

Genes assigned to this bin (2):
- Horvu_MOREX_2H01G566700
- Horvu_MOREX_2H01G279000
